Riboflavin biosynthesis in Meridianimarinicoccus roseus

Class: Cofactor biosynthesis. Proteins placed by automatic annotation (unreviewed entries).

Sub-pathway: 2-hydroxy-3-oxobutyl phosphate from D-ribulose 5-phosphate
Step 1 of 1: 3,4-dihydroxy-2-butanone-4-phosphate synthase (EC 4.1.99.12). Genes: ribB (DKT77_00270, A0A2V2LGA2)
  D-ribulose 5-phosphate = (2S)-2-hydroxy-3-oxobutyl phosphate + formate + H(+) [RHEA:18457]

Sub-pathway: 5-amino-6-(D-ribitylamino)uracil from GTP
Step 1 of 4: GTP cyclohydrolase II (EC 3.5.4.25). Genes: ribA (DKT77_14800, A0A2V2LDJ6)
  GTP + 4 H2O = 2,5-diamino-6-hydroxy-4-(5-phosphoribosylamino)-pyrimidine + formate + 2 phosphate + 3 H(+) [RHEA:23704]
Step 2 of 4: diaminohydroxyphosphoribosylaminopyrimidine deaminase (EC 3.5.4.26); 5-amino-6-(5-phosphoribosylamino)uracil reductase (EC 1.1.1.193). Genes: ribD (DKT77_08165, A0A2V2LJ87)
  2,5-diamino-6-hydroxy-4-(5-phosphoribosylamino)-pyrimidine + H2O + H(+) = 5-amino-6-(5-phospho-D-ribosylamino)uracil + NH4(+) [RHEA:21868]
  5-amino-6-(5-phospho-D-ribitylamino)uracil + NADP(+) = 5-amino-6-(5-phospho-D-ribosylamino)uracil + NADPH + H(+) [RHEA:17845]

Sub-pathway: riboflavin from 2-hydroxy-3-oxobutyl phosphate and 5-amino-6-(D-ribitylamino)uracil
Step 1 of 2: 6,7-dimethyl-8-ribityllumazine synthase (EC 2.5.1.78). Genes: ribH (DKT77_00490, A0A2V2LK50), ribH (DKT77_00275, A0A2V2LR58)
  (2S)-2-hydroxy-3-oxobutyl phosphate + 5-amino-6-(D-ribitylamino)uracil = 6,7-dimethyl-8-(1-D-ribityl)lumazine + phosphate + 2 H2O + H(+) [RHEA:26152]
